One subsystem of EMBL GEMs Sedimenticola thiotaurini SIP G1, a genome-scale metabolic model of Sedimenticola thiotaurini SIP G1: 57 reactions and 2 genes.
The model file names no subsystems; reactions are grouped by the subsystem or pathway that their identifiers have in BiGG, VMH, KEGG or MetaCyc, so a group may be only a fragment of its pathway.

reaction | equation | compartment | EC | gene rule | PMID
Acetate transport via diffusion (extracellular to periplasm) | Acetate [extracellular space] <-> Acetate [periplasm] | several | - | WP_046859108.1 | -
L-arginine transport via diffusion (extracellular to periplasm) | L-Arginine [extracellular space] <-> L-Arginine [periplasm] | several | - | - | -
L-asparagine transport via diffusion (extracellular to periplasm) | L-Asparagine [extracellular space] <-> L-Asparagine [periplasm] | several | - | - | -
Arsenite transport via diffusion (extracellular to periplasm) | Arsenite [extracellular space] <-> Arsenite [periplasm] | several | - | - | -
Butyrate transport via diffusion (extracellular to periplasm) | Butyrate (n-C4:0) [extracellular space] <-> Butyrate (n-C4:0) [periplasm] | several | - | WP_046859108.1 | -
Calcium (Ca+2) transport via diffusion (extracellular to periplasm) | Calcium [extracellular space] <-> Calcium [periplasm] | several | 3.6.3.8 | WP_046859108.1 | -
Cadmium (Cd+2) transport via diffusion (extracellular to periplasm) | Cadmium [extracellular space] <-> Cadmium [periplasm] | several | - | WP_046859108.1 | -
Chloride (Cl-1) transport via diffusion (extracellular to periplasm) | Chloride [extracellular space] <-> Chloride [periplasm] | several | - | WP_046859108.1 | -
CO2 transport via diffusion (extracellular to periplasm) | CO2 [extracellular space] <-> CO2 [periplasm] | several | - | WP_046859108.1 | -
Cobalt (Co+2) transport via diffusion (extracellular to periplasm) | Co2+ [extracellular space] <-> Co2+ [periplasm] | several | - | WP_046859108.1 | -
Copper (Cu+2) transport via diffusion (extracellular to periplasm) | Cu2+ [extracellular space] <-> Cu2+ [periplasm] | several | - | WP_046859108.1 | -
Decanoate transport via diffusion (extracellular to periplasm) | Decanoate (n-C10:0) [extracellular space] <-> Decanoate (n-C10:0) [periplasm] | several | - | - | -
Ethanol transport via diffusion (extracellular to periplasm) | Ethanol [extracellular space] <-> Ethanol [periplasm] | several | - | WP_046859108.1 | -
Formaldehyde transport via diffusion (extracellular to periplasm) | Formaldehyde [extracellular space] <-> Formaldehyde [periplasm] | several | - | - | -
Iron (II) transport via diffusion (extracellular to periplasm) | Fe2+ [extracellular space] <-> Fe2+ [periplasm] | several | - | WP_046859108.1 | -
Iron (III) transport via diffusion (extracellular to periplasm) | Fe3+ [extracellular space] <-> Fe3+ [periplasm] | several | - | WP_046859108.1 | -
Formamide transport via diffusion extracellular to periplasm | Formamide [extracellular space] <-> Formamide [periplasm] | several | - | - | -
Formate transport via diffusion (extracellular to periplasm) | Formate [extracellular space] <-> Formate [periplasm] | several | - | WP_046859108.1 | -
D-glucuronat transport via diffusion (extracellular to periplasm) | D-Glucuronate [extracellular space] <-> D-Glucuronate [periplasm] | several | - | WP_046859108.1 | -
Glycerol transport via diffusion (extracellular to periplasm) | Glycerol [extracellular space] <-> Glycerol [periplasm] | several | - | WP_046859108.1 | -
Glycine transport via diffusion (extracellular to periplasm) | Glycine [extracellular space] <-> Glycine [periplasm] | several | - | - | -
H2O transport via diffusion (extracellular to periplasm) | H2O [extracellular space] <-> H2O [periplasm] | several | - | WP_046859108.1 or WP_052761065.1 (can also be spontaneous) | -
Hydrogen transport via diffusion (extracellular to periplasm) | H2 [extracellular space] <-> H2 [periplasm] | several | - | WP_046859108.1 | -
L-histidine transport via diffusion (extracellular to periplasm) | L-Histidine [extracellular space] <-> L-Histidine [periplasm] | several | - | - | -
Proton transport via diffusion (extracellular to periplasm) | H+ [extracellular space] <-> H+ [periplasm] | several | - | WP_046859108.1 | -
Hexanoate transport via diffusion (extracellular to periplasm) | Hexanoate (n-C6:0) [extracellular space] <-> Hexanoate (n-C6:0) [periplasm] | several | - | - | -
Hypoxanthine transport via diffusion (extracellular to periplasm) | Hypoxanthine [extracellular space] <-> Hypoxanthine [periplasm] | several | - | WP_046859108.1 | -
L-isoleucine transport via diffusion (extracellular to periplasm) | L-Isoleucine [extracellular space] <-> L-Isoleucine [periplasm] | several | - | WP_046859108.1 | -
Isethionate transport via diffusion (extracellular to periplasm) | Isethionic acid [extracellular space] <-> Isethionic acid [periplasm] | several | - | WP_046859108.1 | -
Potassium transport via diffusion (extracellular to periplasm) | Potassium [extracellular space] <-> Potassium [periplasm] | several | - | WP_046859108.1 | -
L-leucine transport via diffusion (extracellular to periplasm) | L-Leucine [extracellular space] <-> L-Leucine [periplasm] | several | - | WP_046859108.1 | -
L-lysine transport via diffusion (extracellular to periplasm) | L-Lysine [extracellular space] <-> L-Lysine [periplasm] | several | - | WP_046859108.1 | -
Methanol transport via diffusion (extracellular to periplasm) | Methanol [extracellular space] <-> Methanol [periplasm] | several | - | WP_046859108.1 | -
L-methionine transport via diffusion (extracellular to periplasm) | L-Methionine [extracellular space] <-> L-Methionine [periplasm] | several | - | - | -
Magnesium (Mg+2) transport via diffusion (extracellular to periplasm) | Magnesium [extracellular space] <-> Magnesium [periplasm] | several | - | WP_046859108.1 | -
Manganese (Mn+2) transport via diffusion (extracellular to periplasm) | Mn2+ [extracellular space] <-> Mn2+ [periplasm] | several | - | WP_046859108.1 | -
Molybdate transport via diffusion (extracellular to periplasm) | Molybdate [extracellular space] <-> Molybdate [periplasm] | several | - | WP_046859108.1 | -
Sodium transport via diffusion (extracellular to periplasm) | Sodium [extracellular space] <-> Sodium [periplasm] | several | - | WP_046859108.1 | -
Ammonia transport via diffusion (extracellular to periplasm) | Ammonium [extracellular space] <-> Ammonium [periplasm] | several | - | WP_046859108.1 (can also be spontaneous) | -
Nickel transport via diffusion (extracellular to periplasm) | Nickel [extracellular space] <-> Nickel [periplasm] | several | - | WP_046859108.1 | -
Nitrite transport via diffusion (extracellular to periplasm) | Nitrite [extracellular space] <-> Nitrite [periplasm] | several | - | WP_046859108.1 | -
Nitrate transport via diffusion (extracellular to periplasm) | Nitrate [extracellular space] <-> Nitrate [periplasm] | several | - | WP_046859108.1 | -
Octanoate transport via diffusion (extracellular to periplasm) | Octanoate (n-C8:0) [extracellular space] <-> Octanoate (n-C8:0) [periplasm] | several | - | - | -
Ornithine transport via diffusion (extracellular to periplasm) | Ornithine [extracellular space] <-> Ornithine [periplasm] | several | - | - | -
Phosphate transport via diffusion (extracellular to periplasm) | Phosphate [extracellular space] <-> Phosphate [periplasm] | several | - | WP_046859108.1 | -
Propionate transport via diffusion | Propionate (n-C3:0) [extracellular space] <-> Propionate (n-C3:0) [periplasm] | several | - | WP_046859108.1 | -
L-Prolinylglycine transport via diffusion (extracellular to periplasm) | L-Prolinylglycine [extracellular space] <-> L-Prolinylglycine [periplasm] | several | - | - | -
L-proline transport via diffusion (extracellular to periplasm) | L-Proline [extracellular space] <-> L-Proline [periplasm] | several | - | - | -
Pyruvate transport via diffusion (extracellular to periplasm) | Pyruvate [extracellular space] <-> Pyruvate [periplasm] | several | - | WP_046859108.1 | -
Sulfate transport via diffusion (extracellular to periplasm) | Sulfate [extracellular space] <-> Sulfate [periplasm] | several | - | WP_046859108.1 | -
Spermidine transport via diffusion (extracellular to periplasm) | Spermidine [extracellular space] <-> Spermidine [periplasm] | several | - | - | -
D-tartrate transport via diffusion (extracellular to periplasm) | D-tartrate [extracellular space] <-> D-tartrate [periplasm] | several | - | - | -
L-threonine transport via diffusion (extracellular to periplasm) | L-Threonine [extracellular space] <-> L-Threonine [periplasm] | several | - | - | -
Trimethylamine N-oxide transport via diffusion (extracellular to periplasm) | Trimethylamine N-oxide [extracellular space] <-> Trimethylamine N-oxide [periplasm] | several | - | - | -
Trimethylamine transport via diffusion (extracellular to periplasm) | Trimethylamine [extracellular space] <-> Trimethylamine [periplasm] | several | - | - | -
L-valine transport via diffusion (extracellular to periplasm) | L-Valine [extracellular space] <-> L-Valine [periplasm] | several | - | WP_046859108.1 | -
Zinc (Zn+2) transport via diffusion (extracellular to periplasm) | Zinc [extracellular space] <-> Zinc [periplasm] | several | - | WP_046859108.1 | -

Subsystem: Transport, Outer Membrane Porin